Pathway: Arginine and proline metabolism - Phenylobacterium sp. NIBR 498073
KEGG pathway phey00330
Organism: Phenylobacterium sp. NIBR 498073 (Prokaryotes > Bacteria > Alphaproteobacteria > Phenylobacterium)
Projected from a reference pathway through KEGG orthologs, so not all of it need apply to this organism.
Only part of this genome's gene assignments is listed here.
Class: Metabolism > Amino acid metabolism

Proline biosynthesis, glutamate => proline (module M00015, complete in this genome)
1) L-Glutamate => L-Glutamyl 5-phosphate. ATP + L-Glutamate <=> ADP + L-Glutamyl 5-phosphate (R00239, EC 2.7.2.11). Catalysed by glutamate 5-kinase: proB (O4N75_02585).
2) L-Glutamyl 5-phosphate => L-Glutamate 5-semialdehyde. Reaction R03313.
3) L-Glutamate 5-semialdehyde <=> (S)-1-Pyrroline-5-carboxylate. L-Glutamate 5-semialdehyde <=> (S)-1-Pyrroline-5-carboxylate + H2O (R03314). Non-enzymatic.
4) (S)-1-Pyrroline-5-carboxylate <=> L-Proline. L-Proline + NADP+ <=> (S)-1-Pyrroline-5-carboxylate + NADPH + H+ (R01251, EC 1.5.1.2). Catalysed by pyrroline-5-carboxylate reductase: proC (O4N75_05605).

Proline degradation, proline => glutamate (module M00970, complete in this genome)
1) L-Proline => (S)-1-Pyrroline-5-carboxylate. L-Proline + Quinone <=> (S)-1-Pyrroline-5-carboxylate + Hydroquinone (R01253, EC 1.5.5.2). Catalysed by RHH-type transcriptional regulator, proline utilization regulon repressor / proline dehydrogenase / delta 1-pyrroline-5-carboxylate dehydrogenase: putA (O4N75_15195).
2) (S)-1-Pyrroline-5-carboxylate <=> L-Glutamate 5-semialdehyde. L-Glutamate 5-semialdehyde <=> (S)-1-Pyrroline-5-carboxylate + H2O (R03314). Non-enzymatic.
3) L-Glutamate 5-semialdehyde => L-Glutamate. L-Glutamate 5-semialdehyde + NADP+ + H2O <=> L-Glutamate + NADPH + H+ (R13148, EC 1.2.1.88). Catalysed by RHH-type transcriptional regulator, proline utilization regulon repressor / proline dehydrogenase / delta 1-pyrroline-5-carboxylate dehydrogenase: putA.

Further reactions
  N-Succinyl-L-glutamate 5-semialdehyde => N-Succinyl-L-glutamate. N-Succinyl-L-glutamate 5-semialdehyde + NAD+ + H2O <=> N-Succinyl-L-glutamate + NADH + H+ (R05049, EC 1.2.1.71). Catalysed by succinylglutamic semialdehyde dehydrogenase: astD (O4N75_15085).
  (S)-1-Pyrroline-5-carboxylate <=> L-Proline. L-Proline + NAD+ <=> (S)-1-Pyrroline-5-carboxylate + NADH + H+ (R01248, EC 1.5.1.2). Catalysed by pyrroline-5-carboxylate reductase: proC.
  N-Carbamoylputrescine => Putrescine. N-Carbamoylputrescine + H2O <=> Putrescine + CO2 + Ammonia (R01152, EC 3.5.1.53). Catalysed by N-carbamoylputrescine amidase: aguB (O4N75_20330).
  L-Glutamate 5-semialdehyde => L-Glutamate. L-Glutamate 5-semialdehyde + NAD+ + H2O <=> L-Glutamate + NADH + H+ (R00245, EC 1.2.1.88). Catalysed by RHH-type transcriptional regulator, proline utilization regulon repressor / proline dehydrogenase / delta 1-pyrroline-5-carboxylate dehydrogenase: putA.
  (S)-1-Pyrroline-5-carboxylate => L-Glutamate. (S)-1-Pyrroline-5-carboxylate + NAD+ + 2 H2O <=> L-Glutamate + NADH + H+ (R00707, EC 1.2.1.88). Catalysed by RHH-type transcriptional regulator, proline utilization regulon repressor / proline dehydrogenase / delta 1-pyrroline-5-carboxylate dehydrogenase: putA.
  L-1-Pyrroline-3-hydroxy-5-carboxylate => Hydroxyproline. Hydroxyproline + NAD+ <=> L-1-Pyrroline-3-hydroxy-5-carboxylate + NADH + H+ (R03291, EC 1.5.1.2). Catalysed by pyrroline-5-carboxylate reductase: proC.
  L-1-Pyrroline-3-hydroxy-5-carboxylate => Hydroxyproline. Hydroxyproline + NADP+ <=> L-1-Pyrroline-3-hydroxy-5-carboxylate + NADPH + H+ (R03293, EC 1.5.1.2). Catalysed by pyrroline-5-carboxylate reductase: proC.
  L-4-Hydroxyglutamate semialdehyde => L-erythro-4-Hydroxyglutamate. L-erythro-4-Hydroxyglutamate + NADH + H+ <=> L-4-Hydroxyglutamate semialdehyde + NAD+ + H2O (R05051, EC 1.2.1.88). Catalysed by RHH-type transcriptional regulator, proline utilization regulon repressor / proline dehydrogenase / delta 1-pyrroline-5-carboxylate dehydrogenase: putA.
  L-1-Pyrroline-3-hydroxy-5-carboxylate => L-erythro-4-Hydroxyglutamate. L-1-Pyrroline-3-hydroxy-5-carboxylate + NAD+ + 2 H2O <=> L-erythro-4-Hydroxyglutamate + NADH + H+ (R04444, EC 1.2.1.88). Catalysed by RHH-type transcriptional regulator, proline utilization regulon repressor / proline dehydrogenase / delta 1-pyrroline-5-carboxylate dehydrogenase: putA.
  L-1-Pyrroline-3-hydroxy-5-carboxylate => L-erythro-4-Hydroxyglutamate. L-1-Pyrroline-3-hydroxy-5-carboxylate + NADP+ + 2 H2O <=> L-erythro-4-Hydroxyglutamate + NADPH + H+ (R04445, EC 1.2.1.88). Catalysed by RHH-type transcriptional regulator, proline utilization regulon repressor / proline dehydrogenase / delta 1-pyrroline-5-carboxylate dehydrogenase: putA.
  Peptide => L-Proline. Peptide + H2O <=> L-Proline + Peptide (R00135, EC 3.4.11.5). Catalysed by proline iminopeptidase: pip (O4N75_09555).

Modules complete in this genome
  Proline biosynthesis, glutamate => proline (M00015)
  Proline degradation, proline => glutamate (M00970)
